Complex: Predicted complex BRINP1-IQSEC1-IQSEC2
Organism: Homo sapiens
Complex Portal accession: CPX-17647

Components:
1. BRINP1 (BMP/retinoic acid-inducible neural-specific protein 1, UniProt O60477)
2. IQSEC2 (IQ motif and SEC7 domain-containing protein 2, UniProt Q5JU85)
3. IQSEC1 (IQ motif and SEC7 domain-containing protein 1, UniProt Q6DN90)

hu.MAP: huMAP3_10985.1
Evidence: machine learning method evidence used in automatic assertion (ECO:0008004)